Cell wall organisation > cellulose
Chlamydomonas reinhardtii, MapMan bin assignment (PLAZA 5.0)

Identifier: 21.1
Parent bin: Cell wall organisation
Child terms with annotated genes: Cell wall organisation > cellulose > cellulose synthase complex (CSC) (2)

Cell wall organisation > cellulose > cellulose synthase complex (CSC) (2):
- CHLRE_18g748697v5 (uncharacterized protein)
- CHLRE_06g260650v5 (uncharacterized protein)
